A KEGG organism pathway
Organism: Cupriavidus sp. USMAHM13 (Prokaryotes > Bacteria > Betaproteobacteria > Cupriavidus)
The steps and any description are KEGG's general ones. This genome's genes are matched to them by orthology.

Reaction sequence 1
1. L-Aspartate => 4-Phospho-L-aspartate. ATP + L-Aspartate <=> ADP + 4-Phospho-L-aspartate (R00480, EC 2.7.2.4). Catalysed by aspartate kinase: BKK81_08990.
2. 4-Phospho-L-aspartate => L-Aspartate 4-semialdehyde. L-Aspartate 4-semialdehyde + Orthophosphate + NADP+ <=> 4-Phospho-L-aspartate + NADPH + H+ (R02291, EC 1.2.1.11). Catalysed by aspartate-semialdehyde dehydrogenase: BKK81_14870.
3. L-Aspartate 4-semialdehyde => (2S,4S)-4-Hydroxy-2,3,4,5-tetrahydrodipicolinate. L-Aspartate 4-semialdehyde + Pyruvate <=> (2S,4S)-4-Hydroxy-2,3,4,5-tetrahydrodipicolinate + H2O (R10147, EC 4.3.3.7). Catalysed by 4-hydroxy-tetrahydrodipicolinate synthase: BKK81_29510, BKK81_17030, BKK81_06820, BKK81_08830.
4. (2S,4S)-4-Hydroxy-2,3,4,5-tetrahydrodipicolinate => 2,3,4,5-Tetrahydrodipicolinate. 2,3,4,5-Tetrahydrodipicolinate + NAD+ + H2O <=> (2S,4S)-4-Hydroxy-2,3,4,5-tetrahydrodipicolinate + NADH + H+ (R04198, EC 1.17.1.8). Catalysed by 4-hydroxy-tetrahydrodipicolinate reductase: BKK81_18255, BKK81_17105, BKK81_20305. Alternatively: 2,3,4,5-Tetrahydrodipicolinate + NADP+ + H2O <=> (2S,4S)-4-Hydroxy-2,3,4,5-tetrahydrodipicolinate + NADPH + H+ (R04199, EC 1.17.1.8). Catalysed by 4-hydroxy-tetrahydrodipicolinate reductase: BKK81_18255, BKK81_17105, BKK81_20305.
5. 2,3,4,5-Tetrahydrodipicolinate => N-Succinyl-2-L-amino-6-oxoheptanedioate. Succinyl-CoA + 2,3,4,5-Tetrahydrodipicolinate + H2O <=> CoA + N-Succinyl-2-L-amino-6-oxoheptanedioate (R04365, EC 2.3.1.117). Catalysed by 2,3,4,5-tetrahydropyridine-2,6-dicarboxylate N-succinyltransferase: BKK81_09625.
6. N-Succinyl-2-L-amino-6-oxoheptanedioate <=> N-Succinyl-LL-2,6-diaminoheptanedioate. N-Succinyl-LL-2,6-diaminoheptanedioate + 2-Oxoglutarate <=> N-Succinyl-2-L-amino-6-oxoheptanedioate + L-Glutamate (R04475, EC 2.6.1.17). Catalysed by acetylornithine/N-succinyldiaminopimelate aminotransferase: BKK81_16530; N-succinyldiaminopimelate aminotransferase: BKK81_09630.
7. N-Succinyl-LL-2,6-diaminoheptanedioate => LL-2,6-Diaminoheptanedioate. N-Succinyl-LL-2,6-diaminoheptanedioate + H2O <=> Succinate + LL-2,6-Diaminoheptanedioate (R02734, EC 3.5.1.18). Catalysed by succinyl-diaminopimelate desuccinylase: BKK81_09610.
8. LL-2,6-Diaminoheptanedioate <=> meso-2,6-Diaminoheptanedioate (R02735, EC 5.1.1.7). Catalysed by diaminopimelate epimerase: BKK81_03490.
9. meso-2,6-Diaminoheptanedioate => L-Lysine. meso-2,6-Diaminoheptanedioate <=> L-Lysine + CO2 (R00451, EC 4.1.1.20). Catalysed by diaminopimelate decarboxylase: BKK81_00270.

Further reactions
2-Oxoadipate <=> L-2-Aminoadipate. L-2-Aminoadipate + 2-Oxoglutarate <=> 2-Oxoadipate + L-Glutamate (R01939, EC 2.6.1.39). Catalysed by 2-aminoadipate transaminase: BKK81_15055, BKK81_26205.
L-2-Amino-6-oxoheptanedioate <=> meso-2,6-Diaminoheptanedioate. meso-2,6-Diaminoheptanedioate + NADP+ + H2O <=> L-2-Amino-6-oxoheptanedioate + Ammonia + NADPH + H+ (R02755, EC 1.4.1.16). Catalysed by diaminopimelate dehydrogenase: BKK81_33865.
meso-2,6-Diaminoheptanedioate => UDP-N-acetylmuramoyl-L-alanyl-gamma-D-glutamyl-meso-2,6-diaminopimelate. ATP + UDP-N-acetylmuramoyl-L-alanyl-D-glutamate + meso-2,6-Diaminoheptanedioate <=> ADP + Orthophosphate + UDP-N-acetylmuramoyl-L-alanyl-gamma-D-glutamyl-meso-2,6-diaminopimelate (R02788, EC 6.3.2.13). Catalysed by UDP-N-acetylmuramoyl-L-alanyl-D-glutamate--2,6-diaminopimelate ligase: BKK81_17600.
UDP-N-acetylmuramoyl-L-alanyl-gamma-D-glutamyl-meso-2,6-diaminopimelate => UDP-N-acetylmuramoyl-L-alanyl-D-glutamyl-6-carboxy-L-lysyl-D-alanyl-D-alanine. ATP + UDP-N-acetylmuramoyl-L-alanyl-gamma-D-glutamyl-meso-2,6-diaminopimelate + D-Alanyl-D-alanine <=> ADP + Orthophosphate + UDP-N-acetylmuramoyl-L-alanyl-D-glutamyl-6-carboxy-L-lysyl-D-alanyl-D-alanine (R04617, EC 6.3.2.10). Catalysed by UDP-N-acetylmuramoyl-tripeptide--D-alanyl-D-alanine ligase: BKK81_17595.
L-Homoserine <=> L-Aspartate 4-semialdehyde. L-Homoserine + NAD+ <=> L-Aspartate 4-semialdehyde + NADH + H+ (R01773, EC 1.1.1.3). Catalysed by homoserine dehydrogenase: BKK81_13365.
L-Homoserine <=> L-Aspartate 4-semialdehyde. L-Homoserine + NADP+ <=> L-Aspartate 4-semialdehyde + NADPH + H+ (R01775, EC 1.1.1.3). Catalysed by homoserine dehydrogenase: BKK81_13365.

This pathway is Lysine biosynthesis - Cupriavidus sp. USMAHM13.
KEGG pathway ccup00300
Class: Metabolism > Amino acid metabolism

Modules complete in this genome
Lysine biosynthesis, DAP dehydrogenase pathway, aspartate => lysine (M00526)
Lysine biosynthesis, succinyl-DAP pathway, aspartate => lysine (M00016)
